Minicystis-rosea (paromita98/RECONSTRUCTION-OF-GENOME-SCALE-METABOLIC-MODEL): gluconeogenesis III
Organism: Minicystis rosea
25 reactions and 11 genes.

1. D-Glucose-6-phosphate phosphohydrolase, EC 3.1.3.58, 3.1.3.9
   H2O + D-glucose-6-phosphate → D-Glucose + Phosphate  (cytosol)

2. (S)-malate:NAD+ oxidoreductase, EC 1.1.1.37
   NAD + L-Malate ⇌ H+ + NADH + Oxaloacetate  (cytosol)
   Genes: NZ_CP016211_1_13139502_13138576

3. GTP:oxaloacetate carboxy-lyase (adding GTP;phosphoenolpyruvate-forming), EC 4.1.1.32
   Oxaloacetate + GTP → CO2 + Phosphoenolpyruvate + GDP  (cytosol)
   Genes: NZ_CP016211_1_4384917_4383142

4. 2-phospho-D-glycerate hydro-lyase (phosphoenolpyruvate-forming), EC 4.2.1.11
   2-Phospho-D-glycerate ⇌ H2O + Phosphoenolpyruvate  (cytosol)
   Genes: NZ_CP016211_1_12162147_12163412

5. ITP:oxaloacetate carboxy-lyase (adding ITP; phosphoenolpyruvate-forming), EC 4.1.1.32
   Oxaloacetate + ITP → CO2 + Phosphoenolpyruvate + IDP  (cytosol)
   Genes: NZ_CP016211_1_4384917_4383142

6. Pyruvate:carbon-dioxide ligase (ADP-forming), EC 6.4.1.1
   Pyruvate + ATP + H2CO3 → H+ + ADP + Phosphate + Oxaloacetate  (cytosol)

7. D-Fructose-1,6-bisphosphate 1-phosphohydrolase, EC 3.1.3.11
   H2O + D-fructose-1,6-bisphosphate → Phosphate + D-fructose-6-phosphate  (cytosol)
   Genes: NZ_CP016211_1_13968167_13969147

8. D-glucose-6-phosphate aldose-ketose-isomerase, EC 5.3.1.9
   D-glucose-6-phosphate ⇌ D-fructose-6-phosphate  (cytosol)
   Genes: NZ_CP016211_1_420588_422153

9. beta-D-Glucose 6-phosphate ketol-isomerase, EC 5.3.1.9
   beta-D-Glucose 6-phosphate ⇌ D-fructose-6-phosphate  (cytosol)
   Genes: NZ_CP016211_1_420588_422153

10. D-fructose-1,6-bisphosphate D-glyceraldehyde-3-phosphate-lyase (glycerone-phosphate-forming), EC 4.1.2.13, 4.1.2.7
   D-fructose-1,6-bisphosphate ⇌ Glycerone-phosphate + Glyceraldehyde3-phosphate  (cytosol)

11. D-glyceraldehyde-3-phosphate aldose-ketose-isomerase, EC 5.3.1.1
   Glyceraldehyde3-phosphate ⇌ Glycerone-phosphate  (cytosol)
   Genes: NZ_CP016211_1_5017400_5016648 or NZ_CP016211_1_8637479_8638228

12. Sedoheptulose 1,7-bisphosphate D-glyceraldehyde-3-phosphate-lyase, EC 4.1.2.13, 4.1.2.7
   Sedoheptulose 1,7-bisphosphate ⇌ Glycerone-phosphate + D-Erythrose4-phosphate  (cytosol)

13. D-Fructose 1-phosphate D-glyceraldehyde-3-phosphate-lyase, EC 4.1.2.13, 4.1.2.7
   D-fructose-1-phosphate ⇌ Glycerone-phosphate + D-Glyceraldehyde  (cytosol)

14. beta-D-fructose-1,6-bisphosphate D-glyceraldehyde-3-phosphate-lyase (glycerone-phosphate-forming), EC 4.1.2.13, 4.1.2.7
   1,6-di-O-phosphonato-beta-D-fructofuranose ⇌ Glycerone-phosphate + Glyceraldehyde3-phosphate  (cytosol)

15. D-Glyceraldehyde-3-phosphate:NAD+ oxidoreductase(phosphorylating), EC 1.2.1.12
   Phosphate + NAD + Glyceraldehyde3-phosphate ⇌ H+ + NADH + 1,3-Bisphospho-D-glycerate  (cytosol)
   Genes: NZ_CP016211_1_8635201_8636202

16. ATP:3-phospho-D-glycerate 1-phosphotransferase, EC 2.7.2.3
   3-Phosphoglycerate + ATP ⇌ ADP + 1,3-Bisphospho-D-glycerate  (cytosol)
   Genes: NZ_CP016211_1_8636286_8637449

17. 2,3-bisphospho-D-glycerate 2-phosphohydrolase, EC 5.4.2.11, 3.1.3.13
   H2O + DPG → 2 H+ + 3-Phosphoglycerate + Phosphate  (cytosol)
   Genes: NZ_CP016211_1_3157347_3156610

18. 2-Phospho-D-glycerate 2,3-phosphomutase, EC 5.4.2.11, 3.1.3.13
   2-Phospho-D-glycerate ⇌ 3-Phosphoglycerate  (cytosol)
   Genes: NZ_CP016211_1_3157347_3156610 or NZ_CP016211_1_8101560_8099986

19. alpha-D-Glucose 6-phosphate ketol-isomerase, EC 5.3.1.9
   D-glucose-6-phosphate ⇌ beta-D-Glucose 6-phosphate  (cytosol)
   Genes: NZ_CP016211_1_420588_422153

20. D-Glucose-6-phosphate phosphohydrolase, EC 3.1.3.58, 3.1.3.9
   H2O + beta-D-Glucose 6-phosphate → beta-D-Glucose + Phosphate  (cytosol)

21. 3-Phospho-D-erythronate hydro-lyase, EC 4.2.1.11
   3-Phospho-D-erythronate ⇌ H2O + Phosphoenol-4-deoxy-3-tetrulosonate  (cytosol)
   Genes: NZ_CP016211_1_12162147_12163412

22. alpha-D-Glucose 6-phosphate phosphohydrolase, EC 3.1.3.58, 3.1.3.9
   H2O + 6-O-phosphonato-alpha-D-glucopyranose → Phosphate + ALPHA-D-GLUCOSE  (cytosol)

23. alpha-D-Glucose 6-phosphate ketol-isomerase, EC 5.3.1.9
   6-O-phosphonato-alpha-D-glucopyranose ⇌ 6-O-phosphonato-beta-D-fructofuranose  (cytosol)
   Genes: NZ_CP016211_1_420588_422153

24. beta-D-Fructose 1,6-bisphosphate 1-phosphohydrolase, EC 3.1.3.11
   H2O + 1,6-di-O-phosphonato-beta-D-fructofuranose → Phosphate + 6-O-phosphonato-beta-D-fructofuranose  (cytosol)
   Genes: NZ_CP016211_1_13968167_13969147

25. Fructose-bisphosphatase, EC 3.1.3.11
   H2O + 1,6-di-O-phosphonato-beta-D-fructofuranose → Phosphate + D-fructose-6-phosphate  (cytosol)
   Genes: NZ_CP016211_1_13968167_13969147

Genes: NZ_CP016211_1_13139502_13138576, NZ_CP016211_1_4384917_4383142, NZ_CP016211_1_12162147_12163412, NZ_CP016211_1_13968167_13969147, NZ_CP016211_1_420588_422153, NZ_CP016211_1_5017400_5016648, NZ_CP016211_1_8637479_8638228, NZ_CP016211_1_8635201_8636202, NZ_CP016211_1_8636286_8637449, NZ_CP016211_1_3157347_3156610, NZ_CP016211_1_8101560_8099986